Myo-inositol biosynthesis

Organism: Eragrostis curvula
Source: Plant Reactome R-ECU-1119378; GO: inositol biosynthetic process (GO:0006021)

Inferred computationally, by protein orthology, from the curated rice pathway; names of forms and residue numbers follow that pathway's proteins.

Parent pathway: Secondary metabolism

Steps:

Step 1. Conversion of Glu-6P into Inositol-3P
Glc6P => I3P
Compartment: cytosol
Catalyst: EJB05_07726, inositol-3-phosphate synthase activity (EC 5.5.1.4)
Where:
  Glc6P = D-glucopyranose 6-phosphate
  I3P = 1D-myo-inositol 3-phosphate
Leads on, in another pathway, to: Conversion of Inositol-3P into InsP2 (in Phytic acid biosynthesis (lipid-independent))

Genes (1): EJB05_07726